Protein homeostasis > ubiquitin-proteasome system > ubiquitin-fold protein conjugation > Cullin-based ubiquitylation complexes > CUL3-BTB E3 ubiquitin ligase complexes > BTB/POZ substrate adaptor activities > substrate adaptor (AHT)
Utricularia gibba, MapMan bin assignment (PLAZA 5.0)

Identifier: 19.2.2.8.2.2.7
Parent bin: Protein homeostasis > ubiquitin-proteasome system > ubiquitin-fold protein conjugation > Cullin-based ubiquitylation complexes > CUL3-BTB E3 ubiquitin ligase complexes > BTB/POZ substrate adaptor activities

Genes assigned to this bin (6):
- unitig_26.g9909
- unitig_21.g20268
- unitig_88.g27823
- unitig_26.g9911
- unitig_749.g13929
- unitig_749.g13932
